# Amino acid metabolism > biosynthesis > glutamate family

Organism: Sorghum bicolor
Source: MapMan bin assignment (PLAZA 5.0)

Amino acid metabolism > biosynthesis > glutamate family > glutamate-derived amino acids (23):
LOC110430201 LOC110433516 LOC110437016 LOC8062211 LOC8063364 LOC8064210 LOC8065836 LOC8066237 LOC8071270 LOC8073153 LOC8073186 LOC8073378 LOC8073861 LOC8076236 LOC8078204 LOC8078969 LOC8081084 LOC8081331 LOC8081475 LOC8083366 LOC8085236 LOC8086129 Sobic.007G143600

Amino acid metabolism > biosynthesis > glutamate family > histidine (12):
LOC8074535, LOC110431479, LOC8076670, LOC8059203, LOC110432925, LOC8066036, LOC8085102, LOC8085818, LOC8071787, LOC8074711, LOC8073847, LOC8054317

Amino acid metabolism > biosynthesis > glutamate family > arginine and ornithine transporter (1):
LOC8065148

Identifier: 4.1.1
Parent bin: Amino acid metabolism > biosynthesis
Child terms with annotated genes: Amino acid metabolism > biosynthesis > glutamate family > glutamate-derived amino acids (23); Amino acid metabolism > biosynthesis > glutamate family > histidine (12); Amino acid metabolism > biosynthesis > glutamate family > arginine and ornithine transporter (1)
